Thiamine diphosphate biosynthesis in Alectoria fallacina

Class: Cofactor biosynthesis. Proteins placed by automatic annotation (unreviewed entries).

Sub-pathway: thiamine diphosphate from thiamine
Step 1 of 1: thiamine diphosphokinase (EC 2.7.6.2). Genes: ALECFALPRED_001606 (A0A8H3FBT2)
  thiamine + ATP = thiamine diphosphate + AMP + H(+) [RHEA:11576]

Sub-pathway: thiamine phosphate from 4-amino-2-methyl-5-diphosphomethylpyrimidine and 4-methyl-5-(2-phosphoethyl)-thiazole
Step 1 of 1: thiamine phosphate synthase (EC 2.5.1.3); hydroxyethylthiazole kinase (EC 2.7.1.50). Genes: ALECFALPRED_002804 (A0A8H3IKV0)
  4-methyl-5-(2-phosphooxyethyl)-thiazole + 4-amino-2-methyl-5-(diphosphooxymethyl)pyrimidine + H(+) = thiamine phosphate + diphosphate [RHEA:22328]
  2-(2-carboxy-4-methylthiazol-5-yl)ethyl phosphate + 4-amino-2-methyl-5-(diphosphooxymethyl)pyrimidine + 2 H(+) = thiamine phosphate + CO2 + diphosphate [RHEA:47848]
  2-[(2R,5Z)-2-carboxy-4-methylthiazol-5(2H)-ylidene]ethyl phosphate + 4-amino-2-methyl-5-(diphosphooxymethyl)pyrimidine + 2 H(+) = thiamine phosphate + CO2 + diphosphate [RHEA:47844]
  5-(2-hydroxyethyl)-4-methylthiazole + ATP = 4-methyl-5-(2-phosphooxyethyl)-thiazole + ADP + H(+) [RHEA:24212]
